MapMan bin: Chromatin organisation > chromatin structure > structure modulation > regulatory factor (DEK)
Species: Utricularia gibba
Database: MapMan bin assignment (PLAZA 5.0)
Identifier: 12.1.4.1
Parent bin: Chromatin organisation > chromatin structure > structure modulation

Genes assigned to this bin (2):
- unitig_61.g26372
- unitig_62.g23299
